Glycolysis in Desulfovibrio psychrotolerans

Class: Carbohydrate degradation. Proteins placed by automatic annotation (unreviewed entries).

Sub-pathway: D-glyceraldehyde 3-phosphate and glycerone phosphate from D-glucose
Step 2 of 4: glucose-6-phosphate isomerase (EC 5.3.1.9). Genes: pgi (DSM19430T_11060, A0A7J0BTD2)
  alpha-D-glucose 6-phosphate = beta-D-fructose 6-phosphate [RHEA:11816]
Step 3 of 4: 6-phosphofructokinase (EC 2.7.1.11); diphosphate--fructose-6-phosphate 1-phosphotransferase (EC 2.7.1.90). Genes: pfkA (DSM19430T_03570, A0A7J0BPP8)
  beta-D-fructose 6-phosphate + ATP = beta-D-fructose 1,6-bisphosphate + ADP + H(+) [RHEA:16109]
  beta-D-fructose 6-phosphate + diphosphate = beta-D-fructose 1,6-bisphosphate + phosphate + H(+) [RHEA:13613]

Sub-pathway: D-glyceraldehyde 3-phosphate from glycerone phosphate
Step 1 of 1: triose-phosphate isomerase (EC 5.3.1.1). Genes: tpiA (DSM19430T_01830, A0A7J0BPD2)
  D-glyceraldehyde 3-phosphate = dihydroxyacetone phosphate [RHEA:18585]

Sub-pathway: pyruvate from D-glyceraldehyde 3-phosphate
Step 2 of 5: phosphoglycerate kinase (EC 2.7.2.3). Genes: pgk (DSM19430T_08670, A0A7J0BR40)
  (2R)-3-phosphoglycerate + ATP = (2R)-3-phospho-glyceroyl phosphate + ADP [RHEA:14801]
Step 3 of 5: phosphoglycerate mutase (2,3-diphosphoglycerate-dependent) (EC 5.4.2.11); phosphoglycerate mutase (2,3-diphosphoglycerate-independent) (EC 5.4.2.12). Genes: gpmI (DSM19430T_01140, A0A7J0BP44), gpmA (DSM19430T_07310, A0A7J0BQQ0)
  (2R)-2-phosphoglycerate = (2R)-3-phosphoglycerate [RHEA:15901]
Step 4 of 5: phosphopyruvate hydratase (EC 4.2.1.11). Genes: eno (DSM19430T_11370, A0A7J0BRV6)
  (2R)-2-phosphoglycerate = phosphoenolpyruvate + H2O [RHEA:10164]
Step 5 of 5: pyruvate kinase (EC 2.7.1.40). Genes: pyk (DSM19430T_13660, A0A7J0BU33)
  pyruvate + ATP = phosphoenolpyruvate + ADP + H(+) [RHEA:18157]
